L-ascorbate biosynthesis in Streptomyces cupreus

Class: Cofactor biosynthesis. Proteins placed by automatic annotation (unreviewed entries).

Other members. Genes: H4N64_36140 (A0A7X1JAS2)
